A KEGG organism pathway
Organism: Bos javanicus (banteng) (Eukaryotes > Animals > Mammals > Artiodactyla)
Genes are placed on KEGG's reference pathway by orthology. The organism may not use every step.
Only part of this genome's gene assignments is listed here.

Interactions and regulation (reference wiring, genes placed by orthology):
  EGF activates EGFR.
  EGFR activates PLCG1/PLCG2, STAT5A/STAT5B, CRKL/CRK and SHC1 group (SHC1, SHC2, SHC3, SHC4) by phosphorylation.
  EGFR activates GRB2.
  PLCG1/PLCG2 is linked to CAMK2G group (CAMK2G, CAMK2B, CAMK2D, CAMK2A) via D-myo-Inositol 1,4,5-trisphosphate.
  PLCG1/PLCG2 is linked to PRKCA/PRKCB/PRKCG via Diacylglycerol.
  CRKL/CRK activates ABL1/ABL2.
  SHC1 group activates GRB2.
  GRB2 activates SOS2/SOS1.
  SOS2/SOS1 activates KRAS/NRAS.
  KRAS/NRAS activates BRAF/RAF1/ARAF.
  BRAF/RAF1/ARAF activates MAP2K1/MAP2K2 by phosphorylation.
  MAP2K1/MAP2K2 activates MAPK1/MAPK3 by phosphorylation.
  MAPK1/MAPK3 activates MYC and ELK1 by phosphorylation.
  GRB2 activates GAB1.
  GAB1 activates PIK3CD group (PIK3CD, PIK3CA, PIK3CB, PIK3R1, PIK3R3, PIK3R2).
  PIK3CD group is linked to AKT3/AKT2/AKT1 via Phosphatidylinositol-3,4,5-trisphosphate.
  AKT3/AKT2/AKT1 activates MTOR by phosphorylation.
  AKT3/AKT2/AKT1 inhibits BAD, GSK3B and CDKN1B by phosphorylation.
  MTOR activates RPS6KB1/RPS6KB2 by phosphorylation.
  MTOR inhibits EIF4EBP1 by phosphorylation.
  EGFR activates PLCG1/PLCG2, CBL, STAT5A/STAT5B and CRKL/CRK by phosphorylation.
  EGFR activates GRB2.
  AREG activates EGFR.
  ERBB2 activates SHC1 group by phosphorylation.
  ERBB2 activates GRB2.
  PAK2/PAK3/PAK6 acts indirectly on MAP2K4/MAP2K7.
  MAP2K4/MAP2K7 activates MAPK8/MAPK10/MAPK9 by phosphorylation.
  MAPK8/MAPK10/MAPK9 activates JUN and ELK1 by phosphorylation.
  NRG2 activates ERBB3 and ERBB4.
  ERBB4 activates SHC1 group by phosphorylation.
  ERBB4 activates GRB2 and PIK3CD group.
  ERBB3 activates PIK3CD group.
  ERBB4 activates STAT5A/STAT5B by phosphorylation.
  The complex of ERBB3 + ERBB2 activates SHC1 group by phosphorylation.
  The complex of ERBB3 + ERBB2 activates GRB2.
  NRG3 activates ERBB4.
  The complex of ERBB4 + ERBB2 activates SHC1 group by phosphorylation.
  The complex of ERBB4 + ERBB2 activates GRB2 and PIK3CD group.

Genes:
  PIK3CD (133227815): phosphatidylinositol-4,5-bisphosphate 3-kinase catalytic subunit alpha/beta/delta [K00922; EC 2.7.1.153]
  PIK3CA (133246704): phosphatidylinositol-4,5-bisphosphate 3-kinase catalytic subunit alpha/beta/delta [K00922; EC 2.7.1.153]
  PIK3CB (133249688): phosphatidylinositol-4,5-bisphosphate 3-kinase catalytic subunit alpha/beta/delta [K00922; EC 2.7.1.153]
  PLCG1 (133259725): phosphatidylinositol phospholipase C, gamma-1 [K01116; EC 3.1.4.11]
  BAD (133241390): Bcl-2-antagonist of cell death [K02158]
  PIK3R1 (133233505): phosphoinositide-3-kinase regulatory subunit alpha/beta/delta [K02649]
  PIK3R3 (133244661): phosphoinositide-3-kinase regulatory subunit alpha/beta/delta [K02649]
  PIK3R2 (133250392): phosphoinositide-3-kinase regulatory subunit alpha/beta/delta [K02649]
  PRKCA (133232989): classical protein kinase C alpha type [K02677; EC 2.7.11.13]
  GSK3B (133237455): glycogen synthase kinase 3 beta [K03083; EC 2.7.11.26]
  SOS2 (133255258): son of sevenless [K03099]
  SOS1 (133256909): son of sevenless [K03099]
  EGF (133249260): epidermal growth factor [K04357]
  EGFR (133234980): epidermal growth factor receptor [K04361; EC 2.7.10.1]
  GRB2 (133232885): growth factor receptor-bound protein 2 [K04364]
  BRAF (133246503): B-Raf proto-oncogene serine/threonine-protein kinase [K04365; EC 2.7.11.1]
  RAF1 (133235543): RAF proto-oncogene serine/threonine-protein kinase [K04366; EC 2.7.11.1]
  MAP2K1 (133255661): mitogen-activated protein kinase kinase 1 [K04368; EC 2.7.12.2]
  MAP2K2 (133250870): mitogen-activated protein kinase kinase 2 [K04369; EC 2.7.12.2]
  MAPK1 (133229177): mitogen-activated protein kinase 1/3 [K04371; EC 2.7.11.24]
  MAPK3 (133238450): mitogen-activated protein kinase 1/3 [K04371; EC 2.7.11.24]
  ELK1 (133243260): ETS domain-containing protein Elk-1 [K04375]
  MYC (133260342): Myc proto-oncogene protein [K04377]
  PAK2 (133244618): p21-activated kinase 2 [K04410; EC 2.7.11.1]
  MAP2K4 (133232110): mitogen-activated protein kinase kinase 4 [K04430; EC 2.7.12.2]
  MAP2K7 (133250747): mitogen-activated protein kinase kinase 7 [K04431; EC 2.7.12.2]
  CRKL (133229190): C-crk adapter molecule crk [K04438]
  CRK (133231904): C-crk adapter molecule crk [K04438]
  MAPK8 (133240572): mitogen-activated protein kinase 8/9/10 (c-Jun N-terminal kinase) [K04440; EC 2.7.11.24]
  MAPK10 (133249809): mitogen-activated protein kinase 8/9/10 (c-Jun N-terminal kinase) [K04440; EC 2.7.11.24]
  MAPK9 (133250268): mitogen-activated protein kinase 8/9/10 (c-Jun N-terminal kinase) [K04440; EC 2.7.11.24]
  JUN (133244514): transcription factor AP-1 [K04448]
  AKT3 (133227689): RAC serine/threonine-protein kinase [K04456; EC 2.7.11.1]
  AKT2 (133230605): RAC serine/threonine-protein kinase [K04456; EC 2.7.11.1]
  AKT1 (133234666): RAC serine/threonine-protein kinase [K04456; EC 2.7.11.1]
  CAMK2G (133240489): calcium/calmodulin-dependent protein kinase (CaM kinase) II [K04515; EC 2.7.11.17]
  CAMK2B (133246298): calcium/calmodulin-dependent protein kinase (CaM kinase) II [K04515; EC 2.7.11.17]
  CAMK2D (133249236): calcium/calmodulin-dependent protein kinase (CaM kinase) II [K04515; EC 2.7.11.17]
  CAMK2A (133251484): calcium/calmodulin-dependent protein kinase (CaM kinase) II [K04515; EC 2.7.11.17]
  RPS6KB1 (133231708): ribosomal protein S6 kinase beta [K04688; EC 2.7.11.1]
  RPS6KB2 (133241528): ribosomal protein S6 kinase beta [K04688; EC 2.7.11.1]
  CBL (133261841): E3 ubiquitin-protein ligase CBL [K04707; EC 2.3.2.27]
  ERBB2 (133232347): receptor tyrosine-protein kinase erbB-2 [K05083; EC 2.7.10.1]
  ERBB3 (133247698): receptor tyrosine-protein kinase erbB-3 [K05084; EC 2.7.10.1]
  ERBB4 (133228413): receptor tyrosine-protein kinase erbB-4 [K05085; EC 2.7.10.1]
  NRG2 (133251331): neuregulin 2 [K05456]
  NRG3 (133240526): neuregulin 3 [K05457]
  PTK2 (133260283): focal adhesion kinase 1 [K05725; EC 2.7.10.2]
  PAK3 (133243049): p21-activated kinase 3 [K05733; EC 2.7.11.1]
  PAK6 (133256054): p21-activated kinase 6 [K05735; EC 2.7.11.1]
  PLCG2 (133229919): phosphatidylinositol phospholipase C, gamma-2 [K05859; EC 3.1.4.11]
  SHC1 (133239926): SHC-transforming protein 1 [K06279]
  ABL1 (133257649): abelson tyrosine-protein kinase 1 [K06619; EC 2.7.10.2]
  CDKN1B (133248083): cyclin-dependent kinase inhibitor 1B [K06624]
  MTOR (133227796): serine/threonine-protein kinase mTOR [K07203; EC 2.7.11.1]
  EIF4EBP1 (133240001): eukaryotic translation initiation factor 4E binding protein 1 [K07205]
  KRAS (133248006): GTPase KRas [K07827]
  NRAS (133243503): GTPase NRas [K07828]
  ARAF (133243257): A-Raf proto-oncogene serine/threonine-protein kinase [K08845; EC 2.7.11.1]
  ABL2 (133228041): abelson tyrosine-protein kinase 2 [K08887; EC 2.7.10.2]
  GAB1 (133228562): GRB2-associated-binding protein 1 [K09593]
  AREG (133249707): amphiregulin [K09782]
  STAT5A (133232444): signal transducer and activator of transcription 5A [K11223]
  STAT5B (133232445): signal transducer and activator of transcription 5B [K11224]
  SHC2 (133251159): SHC-transforming protein 2 [K17447]
  SHC3 (133253079): SHC-transforming protein 3 [K17448]
  SHC4 (133254685): SHC-transforming protein 4 [K17449]
  PRKCB (133238399): classical protein kinase C beta type [K19662; EC 2.7.11.13]
  PRKCG (133231035): classical protein kinase C gamma type [K19663; EC 2.7.11.13]

The pathway described above: ErbB signaling pathway - Bos javanicus (banteng)
KEGG pathway bjv04012
Class: Environmental Information Processing > Signal transduction
